A KEGG organism pathway
Organism: Sagittula sp. MA-2 (Prokaryotes > Bacteria > Alphaproteobacteria > Sagittula)
Genes are placed on KEGG's reference pathway by orthology. The organism may not use every step.

Interactions and regulation (reference wiring, genes placed by orthology):
* Orthophosphate is linked to the complex of pstB + pstA + pstC + QNI11_09835 [pstS]/QNI11_22475 [pstS] (relation type not given).
* Tungstate is linked to the complex of QNI11_23605 [tupC] + QNI11_23600 [tupB] + QNI11_23610 [tupA] (relation type not given).
* Nitrate/Nitrite/Cyanate is linked to the complex of QNI11_13365 [nrtC]/QNI11_14000 [nrtC] + ntrB/QNI11_13995 [nrtB] + QNI11_13375 [nrtA]/QNI11_13990 [nrtA] (relation type not given).
* Orthophosphoric monoester is linked to the complex of phnC + phnE + phnD (relation type not given).
* Capsular polysaccharide is linked to the complex of QNI11_22785 [kpsM] + QNI11_18760 [kpsT]/QNI11_22775 [kpsT] + QNI11_18765 [kpsE]/QNI11_22780 [kpsE] (relation type not given).
* Taurine is linked to the complex of QNI11_04450 [tauB] + QNI11_04455 [tauC] + QNI11_04445 [tauA] (relation type not given).
* Spermidine/Putrescine is linked to the complex of QNI11_01995 [potA] group (QNI11_01995 [potA], QNI11_06240 [potA], QNI11_14200 [potA], QNI11_16800 [potA], QNI11_16955 [potA], QNI11_17655 [potA], QNI11_19575 [potA]) + QNI11_01990 [potB] group (QNI11_01990 [potB], QNI11_06235 [potB], QNI11_14205 [potB], QNI11_16945 [potB], QNI11_17665 [potB], QNI11_19565 [potB]) + QNI11_01985 [potC] group (QNI11_01985 [potC], QNI11_06230 [potC], QNI11_14210 [potC], QNI11_16950 [potC], QNI11_17670 [potC], QNI11_19570 [potC]) + QNI11_02000 [potD] group (QNI11_02000 [potD], QNI11_06245 [potD], QNI11_14195 [potD], QNI11_16940 [potD], QNI11_17660 [potD], QNI11_19560 [potD]) (relation type not given).
* Thiamine is linked to the complex of QNI11_19300 [thiQ] + QNI11_19305 [thiP] + QNI11_19310 [thiB] (relation type not given).
* Fe3+ is linked to the complex of QNI11_10435 [afuC]/QNI11_15995 [afuC]/QNI11_24480 [afuC] + QNI11_05365 [afuB]/QNI11_16000 [afuB]/QNI11_24475 [afuB] + QNI11_06500 [afuA] group (QNI11_06500 [afuA], QNI11_07775 [afuA], QNI11_16005 [afuA], QNI11_24485 [afuA]) (relation type not given).
* Molybdate is linked to the complex of modC/QNI11_15245 [modC] + modB + modA (relation type not given).
* L-Amino acid is linked to the complex of QNI11_06495 [aapP] + QNI11_06490 [aapM] + QNI11_06485 [aapQ] + QNI11_00760 [aapJ]/QNI11_06480 [aapJ] (relation type not given).
* Lipoprotein is linked to the complex of QNI11_15830 [lolD] + QNI11_15835 [lolC_E_F] (relation type not given).
* Putrescine is linked to the complex of QNI11_20420 [potI] + QNI11_20410 [potG] + QNI11_20405 [potF] + QNI11_20415 [potH] (relation type not given).
* Lipopolysaccharide is linked to the complex of lptB + lptG + lptF (relation type not given).
* Heme is linked to the complex of ccmA + ccmB + QNI11_13080 [ccmC] (relation type not given).
* Maltose/Maltodextrin is linked to ugpC group (ugpC, QNI11_03525 [malK], QNI11_06550 [malK], QNI11_13590 [malK], QNI11_23080 [malK]) (relation type not given).
* Betaine/Choline/L-Proline is linked to the complex of choV + choW + QNI11_19120 [proX] (relation type not given).
* Galactose oligosaccharide/Cyclomaltodextrin/Maltodextrin is linked to ugpC group (relation type not given).
* L-Valine/L-Leucine/L-Isoleucine is linked to the complex of QNI11_03910 [livF] group (QNI11_03910 [livF], QNI11_05230 [livF], QNI11_09765 [livF], QNI11_17330 [livF], QNI11_25885 [livF]) + QNI11_03105 [livG] group (QNI11_03105 [livG], QNI11_03880 [livG], QNI11_05235 [livG], QNI11_09770 [livG], QNI11_17325 [livG], QNI11_25865 [livG]) + QNI11_03110 [livM] group (QNI11_03110 [livM], QNI11_03900 [livM], QNI11_09745 [livM], QNI11_17320 [livM], QNI11_25880 [livM]) + QNI11_03115 [livH] group (QNI11_03115 [livH], QNI11_03885 [livH], QNI11_05245 [livH], QNI11_09750 [livH], QNI11_17315 [livH], QNI11_25875 [livH]) + QNI11_03135 [livK] group (QNI11_03135 [livK], QNI11_03905 [livK], QNI11_05250 [livK], QNI11_09775 [livK], QNI11_17310 [livK], QNI11_25890 [livK], QNI11_25895 [livK]) (relation type not given).
* Melibiose/Raffinose/Isomaltotriose is linked to the complex of ugpC + QNI11_23090 [msmG] + QNI11_23095 [msmF] + QNI11_23100 [msmE] (relation type not given).
* Mannitol/D-Sorbitol is linked to the complex of ugpC group + QNI11_13595 [smoG] + QNI11_13600 [smoF] + QNI11_13605 [smoE] (relation type not given).
* Urea is linked to the complex of urtE + urtD + urtC + urtB + urtA (relation type not given).
* Sucrose/Maltose/alpha,alpha-Trehalose is linked to the complex of QNI11_08475 [aglE] + ugpC + QNI11_08485 [aglG] + QNI11_08480 [aglF] (relation type not given).
* Pectate/D-Galacturonate is linked to the complex of ugpC + QNI11_13645 [togN] + QNI11_13650 [togM] + QNI11_13635 [togB] (relation type not given).
* Digalacturonate is linked to the complex of QNI11_03520 [aguG] + QNI11_03515 [aguF] + QNI11_03510 [aguE] (relation type not given).
* Oligopeptide is linked to the complex of QNI11_17515 [oppF] + QNI11_17510 [oppC] + oppB + QNI11_17500 [oppA] (relation type not given).
* alpha,alpha-Trehalose/Maltose is linked to the complex of QNI11_03525 [malK] group (QNI11_03525 [malK], QNI11_06550 [malK], QNI11_13590 [malK], QNI11_23080 [malK]) + QNI11_09645 [thuE] (relation type not given).
* Glutathione is linked to QNI11_18975 [gsiB] (relation type not given).
* Cellobiose is linked to ugpC (relation type not given).
* alpha-1,5-L-Arabinobiose/alpha-1,5-L-Arabinotriose/alpha-1,5-L-Arabinotetraose is linked to ugpC (relation type not given).
* Chitobiose is linked to ugpC (relation type not given).
* Phospholipid is linked to the complex of QNI11_08225 [mlaF]/QNI11_12050 [mlaF] + QNI11_08230 [mlaE] + QNI11_02385 [mlaC] + mlaD/QNI11_12055 [mlaD] (relation type not given).
* D-Glucose/D-Mannose is linked to ugpC (relation type not given).
* Adenosine/Inosine/Uridine is linked to the complex of QNI11_03800 [bmpA]/QNI11_17900 [bmpA]/QNI11_18245 [bmpA] + QNI11_03780 [nupC]/QNI11_17895 [nupC]/QNI11_18235 [nupC] + QNI11_03795 [nupA]/QNI11_17880 [nupA]/QNI11_18225 [nupA] + QNI11_03790 [nupB]/QNI11_17885 [nupB]/QNI11_18240 [nupB] (relation type not given).
* Zinc cation is linked to the complex of QNI11_15390 [znuC] + QNI11_15385 [znuB] + QNI11_15400 [znuA] (relation type not given).
* Zinc cation/Manganese/Fe2+ is linked to the complex of QNI11_02120 [troB] + QNI11_02110 [troD] + QNI11_02115 [troC] + QNI11_02125 [troA] (relation type not given).
* AI-2/D-Ribose/D-Xylose is linked to the complex of QNI11_05485 [rbsA] group (QNI11_05485 [rbsA], QNI11_11860 [rbsA], QNI11_24525 [rbsA], QNI11_27390 [rbsA], QNI11_27445 [rbsA]) + QNI11_03495 [rbsC] group (QNI11_03495 [rbsC], QNI11_05475 [rbsC], QNI11_05480 [rbsC], QNI11_11850 [rbsC], QNI11_11855 [rbsC], QNI11_24520 [rbsC], QNI11_27380 [rbsC], QNI11_27385 [rbsC], QNI11_27440 [rbsC], QNI11_27450 [rbsC]) + QNI11_03490 [rbsB] group (QNI11_03490 [rbsB], QNI11_05465 [rbsB], QNI11_11845 [rbsB], QNI11_24530 [rbsB], QNI11_27395 [rbsB], QNI11_27435 [rbsB]) (relation type not given).
* D-Galactofuranose is linked to the complex of QNI11_10135 [ytfQ] + QNI11_10130 [ytfR] + yjfF/QNI11_10125 [ytfT] (relation type not given).
* Cobalt ion is linked to the complex of cbiQ + cbiM + QNI11_10360 [cbiO] (relation type not given).
* Nickel is linked to the complex of cbiQ + cbiM + QNI11_10360 [cbiO] + QNI11_10340 [cbiK] (relation type not given).
* Biotin is linked to QNI11_13280 [bioY] group (QNI11_13280 [bioY], QNI11_26205 [bioY], QNI11_26325 [bioY], QNI11_26520 [bioY]) (relation type not given).
* D-Fructose is linked to the complex of QNI11_22565 [frcA] + QNI11_22570 [frcC] + QNI11_22575 [frcB] (relation type not given).
* Biotin is linked to QNI11_13280 [bioY] group (relation type not given).
* sn-Glycerol 3-phosphate is linked to the complex of ugpC + ugpE/QNI11_16540 [ugpE] + ugpA/QNI11_16545 [ugpA] + ugpB/QNI11_16550 [ugpB] (relation type not given).
* Glycerol is linked to the complex of QNI11_16655 [glpS] + QNI11_16640 [glpQ] + QNI11_16645 [glpP] + QNI11_16630 [glpV] + QNI11_16650 [glpT] (relation type not given).

Genes:
* QNI11_23610: substrate-binding domain-containing protein [K05772]
* QNI11_23600: ABC transporter permease [K05773]
* QNI11_23605: ATP-binding cassette domain-containing protein [K06857; EC 7.3.2.6]
* QNI11_13375: CmpA/NrtA family ABC transporter substrate-binding protein [K15576]
* QNI11_13990: CmpA/NrtA family ABC transporter substrate-binding protein [K15576]
* ntrB (QNI11_13370): (GenBank) nitrate ABC transporter permease [K15577]
* QNI11_13995: ABC transporter permease [K15577]
* QNI11_13365: ABC transporter ATP-binding protein [K15578; EC 7.3.2.4]
* QNI11_14000: nitrate ABC transporter ATP-binding protein [K15578; EC 7.3.2.4]
* QNI11_04445: ABC transporter substrate-binding protein [K15551]
* QNI11_04455: ABC transporter permease subunit [K15552]
* QNI11_04450: ABC transporter ATP-binding protein [K10831; EC 7.6.2.7]
* modA (QNI11_15235): (GenBank) molybdate ABC transporter substrate-binding protein [K02020]
* modA (QNI11_21685): (GenBank) molybdate ABC transporter substrate-binding protein [K02020]
* modB (QNI11_15240): (GenBank) molybdate ABC transporter permease subunit [K02018]
* modB (QNI11_21690): (GenBank) molybdate ABC transporter permease subunit [K02018]
* QNI11_15245: ATP-binding cassette domain-containing protein [K02017; EC 7.3.2.5]
* modC (QNI11_21695): (GenBank) molybdenum ABC transporter ATP-binding protein [K02017; EC 7.3.2.5]
* QNI11_06500: ABC transporter substrate-binding protein [K02012]
* QNI11_07775: Fe(3+) ABC transporter substrate-binding protein [K02012]
* QNI11_16005: ABC transporter substrate-binding protein [K02012]
* QNI11_24485: ABC transporter substrate-binding protein [K02012]
* QNI11_05365: iron ABC transporter permease [K02011]
* QNI11_16000: ABC transporter permease subunit [K02011]
* QNI11_24475: ABC transporter permease subunit [K02011]
* QNI11_10435: ABC transporter ATP-binding protein [K02010; EC 7.2.2.7]
* QNI11_15995: ABC transporter ATP-binding protein [K02010; EC 7.2.2.7]
* QNI11_24480: ABC transporter ATP-binding protein [K02010; EC 7.2.2.7]
* QNI11_19310: thiamine ABC transporter substrate binding subunit [K02064]
* QNI11_19305: thiamine/thiamine pyrophosphate ABC transporter permease ThiP [K02063]
* QNI11_19300: ATP-binding cassette domain-containing protein [K02062; EC 7.6.2.15]
* QNI11_02000: spermidine/putrescine ABC transporter substrate-binding protein [K11069]
* QNI11_06245: extracellular solute-binding protein [K11069]
* QNI11_14195: extracellular solute-binding protein [K11069]
* QNI11_16940: extracellular solute-binding protein [K11069]
* QNI11_17660: spermidine/putrescine ABC transporter substrate-binding protein [K11069]
* QNI11_19560: spermidine/putrescine ABC transporter substrate-binding protein [K11069]
* QNI11_01985: ABC transporter permease [K11070]
* QNI11_06230: ABC transporter permease [K11070]
* QNI11_14210: ABC transporter permease subunit [K11070]
* QNI11_16950: ABC transporter permease [K11070]
* QNI11_17670: ABC transporter permease [K11070]
* QNI11_19570: ABC transporter permease [K11070]
* QNI11_01990: ABC transporter permease [K11071]
* QNI11_06235: ABC transporter permease [K11071]
* QNI11_14205: ABC transporter permease [K11071]
* QNI11_16945: ABC transporter permease [K11071]
* QNI11_17665: ABC transporter permease [K11071]
* QNI11_19565: ABC transporter permease [K11071]
* QNI11_01995: ABC transporter ATP-binding protein [K11072; EC 7.6.2.11]
* QNI11_06240: ABC transporter ATP-binding protein [K11072; EC 7.6.2.11]
* QNI11_14200: ABC transporter ATP-binding protein [K11072; EC 7.6.2.11]
* QNI11_16800: ABC transporter ATP-binding protein [K11072; EC 7.6.2.11]
* QNI11_16955: ABC transporter ATP-binding protein [K11072; EC 7.6.2.11]
* QNI11_17655: ABC transporter ATP-binding protein [K11072; EC 7.6.2.11]
* QNI11_19575: ABC transporter ATP-binding protein [K11072; EC 7.6.2.11]
* QNI11_20405: polyamine ABC transporter substrate-binding protein [K11073]
* QNI11_20420: ABC transporter permease subunit [K11074]
* QNI11_20415: ABC transporter permease subunit [K11075]
* QNI11_20410: ABC transporter ATP-binding protein [K11076; EC 7.6.2.16]
* QNI11_19120: choline ABC transporter substrate-binding protein [K02002]
* choW (QNI11_19125): (GenBank) choline ABC transporter permease subunit [K02001]
* choV (QNI11_19130): (GenBank) choline ABC transporter ATP-binding protein [K02000; EC 7.6.2.9]
* QNI11_03525: ABC transporter ATP-binding protein [K10111; EC 7.5.2.-]
* QNI11_06550: ABC transporter ATP-binding protein [K10111; EC 7.5.2.-]
* QNI11_13590: ABC transporter ATP-binding protein [K10111; EC 7.5.2.-]
* QNI11_23080: ABC transporter ATP-binding protein [K10111; EC 7.5.2.-]
* ugpC (QNI11_10240): (GenBank) sn-glycerol-3-phosphate ABC transporter ATP-binding protein UgpC [K10112; EC 7.5.2.-]
* ugpC (QNI11_13035): (GenBank) sn-glycerol-3-phosphate ABC transporter ATP-binding protein UgpC [K10112; EC 7.5.2.-]
* QNI11_23100: ABC transporter substrate-binding protein [K10117]
* QNI11_23095: sugar ABC transporter permease [K10118]
* QNI11_23090: carbohydrate ABC transporter permease [K10119]
* QNI11_13605: sugar ABC transporter substrate-binding protein [K10227]
* QNI11_13600: sugar ABC transporter permease [K10228]
* QNI11_13595: carbohydrate ABC transporter permease [K10229]
* QNI11_08475: ABC transporter substrate-binding protein [K10232]
* QNI11_08480: sugar ABC transporter permease [K10233]
* QNI11_08485: carbohydrate ABC transporter permease [K10234]
* ugpC (QNI11_08495): (GenBank) sn-glycerol-3-phosphate ABC transporter ATP-binding protein UgpC [K10235]
* QNI11_13635: ABC transporter substrate-binding protein [K10192]
* QNI11_13650: sugar ABC transporter permease [K10193]
* QNI11_13645: carbohydrate ABC transporter permease [K10194]
* ugpC (QNI11_13640): (GenBank) sn-glycerol-3-phosphate ABC transporter ATP-binding protein UgpC [K10195]
* QNI11_03510: ABC transporter substrate-binding protein [K17241]
* QNI11_03515: sugar ABC transporter permease [K17242]
* QNI11_03520: carbohydrate ABC transporter permease [K17243]
* QNI11_09645: ABC transporter substrate-binding protein [K10236]
* chvE (QNI11_11775): (GenBank) sugar ABC transporter substrate-binding protein [K10546]
* gguB (QNI11_11785): (GenBank) sugar ABC transporter permease [K10547]
* gguA (QNI11_11780): (GenBank) sugar ABC transporter ATP-binding protein [K10548; EC 7.5.2.-]
* QNI11_02385: ABC transporter substrate-binding protein [K07323]
* mlaD (QNI11_05190): (GenBank) outer membrane lipid asymmetry maintenance protein MlaD [K02067]
* QNI11_12055: MlaD family protein [K02067]
* QNI11_08230: ABC transporter permease [K02066]
* QNI11_08225: ATP-binding cassette domain-containing protein [K02065]
* QNI11_12050: ATP-binding cassette domain-containing protein [K02065]
* QNI11_03800: BMP family ABC transporter substrate-binding protein [K07335]
* QNI11_17900: BMP family ABC transporter substrate-binding protein [K07335]
* QNI11_18245: BMP family ABC transporter substrate-binding protein [K07335]
* QNI11_03790: ABC transporter permease [K23535]
* QNI11_17885: ABC transporter permease [K23535]
* QNI11_18240: ABC transporter permease [K23535]
* QNI11_03780: ABC transporter permease [K23536]
* QNI11_17895: ABC transporter permease [K23536]
* QNI11_18235: ABC transporter permease [K23536]
* QNI11_03795: ABC transporter ATP-binding protein [K23537]
* QNI11_17880: ABC transporter ATP-binding protein [K23537]
* QNI11_18225: ABC transporter ATP-binding protein [K23537]
* QNI11_03490: sugar-binding protein [K10439]
* QNI11_05465: sugar ABC transporter substrate-binding protein [K10439]
* QNI11_11845: substrate-binding domain-containing protein [K10439]
* QNI11_24530: substrate-binding domain-containing protein [K10439]
* QNI11_27395: ABC transporter substrate-binding protein [K10439]
* QNI11_27435: sugar ABC transporter substrate-binding protein [K10439]
* QNI11_03495: ABC transporter permease [K10440]
* QNI11_05475: ABC transporter permease [K10440]
* QNI11_05480: ABC transporter permease [K10440]
* QNI11_11850: ABC transporter permease [K10440]
* QNI11_11855: ABC transporter permease [K10440]
* QNI11_24520: ABC transporter permease [K10440]
* QNI11_27380: ABC transporter permease [K10440]
* QNI11_27385: ABC transporter permease [K10440]
* QNI11_27440: ABC transporter permease [K10440]
* QNI11_27450: ABC transporter permease [K10440]
* QNI11_05485: sugar ABC transporter ATP-binding protein [K10441; EC 7.5.2.7]
* QNI11_11860: sugar ABC transporter ATP-binding protein [K10441; EC 7.5.2.7]
* QNI11_24525: sugar ABC transporter ATP-binding protein [K10441; EC 7.5.2.7]
* QNI11_27390: sugar ABC transporter ATP-binding protein [K10441; EC 7.5.2.7]
* QNI11_27445: sugar ABC transporter ATP-binding protein [K10441; EC 7.5.2.7]
* QNI11_10135: ABC transporter substrate-binding protein [K23508]
* yjfF (QNI11_10120): (GenBank) sugar ABC transporter permease YjfF [K23509]
* QNI11_10125: ABC transporter permease [K23509]
* QNI11_10130: sugar ABC transporter ATP-binding protein [K10820; EC 7.5.2.9]
* QNI11_22575: sugar ABC transporter substrate-binding protein [K10552]
* QNI11_22570: ABC transporter permease [K10553]
* QNI11_22565: ATP-binding cassette domain-containing protein [K10554]
* QNI11_16630: ABC transporter substrate-binding protein [K17321]
* QNI11_16645: sugar ABC transporter permease [K17322]
* QNI11_16640: carbohydrate ABC transporter permease [K17323]
* QNI11_16655: ABC transporter ATP-binding protein [K17324]
* QNI11_16650: ABC transporter ATP-binding protein [K17325]
* ugpB (QNI11_15960): (GenBank) sn-glycerol-3-phosphate ABC transporter substrate-binding protein UgpB [K05813]
* QNI11_16550: extracellular solute-binding protein [K05813]
* ugpA (QNI11_15975): (GenBank) sn-glycerol-3-phosphate ABC transporter permease UgpA [K05814]
* QNI11_16545: ABC transporter permease subunit [K05814]
* ugpE (QNI11_15980): (GenBank) sn-glycerol-3-phosphate ABC transporter permease UgpE [K05815]
* QNI11_16540: ABC transporter permease subunit [K05815]
* ugpC (QNI11_15985): (GenBank) sn-glycerol-3-phosphate ABC transporter ATP-binding protein UgpC [K05816; EC 7.6.2.10]
* ugpC (QNI11_16535): (GenBank) sn-glycerol-3-phosphate ABC transporter ATP-binding protein UgpC [K05816; EC 7.6.2.10]
* QNI11_09835: substrate-binding domain-containing protein [K02040]
* QNI11_22475: phosphate ABC transporter substrate-binding/OmpA family protein [K02040]
* pstC (QNI11_09840): (GenBank) phosphate ABC transporter permease subunit PstC [K02037]
* pstA (QNI11_09845): (GenBank) phosphate ABC transporter permease PstA [K02038]
* pstB (QNI11_09850): (GenBank) phosphate ABC transporter ATP-binding protein PstB [K02036; EC 7.3.2.1]
* phnD (QNI11_15935): (GenBank) phosphate/phosphite/phosphonate ABC transporter substrate-binding protein [K02044]
* phnD (QNI11_16515): (GenBank) phosphonate ABC transporter substrate-binding protein [K02044]
* phnE (QNI11_15945): (GenBank) phosphonate ABC transporter, permease protein PhnE [K02042]
* phnE (QNI11_15950): (GenBank) phosphonate ABC transporter, permease protein PhnE [K02042]
* phnE (QNI11_16505): (GenBank) phosphonate ABC transporter, permease protein PhnE [K02042]
* phnE (QNI11_16510): (GenBank) phosphonate ABC transporter, permease protein PhnE [K02042]
* phnC (QNI11_15940): (GenBank) phosphonate ABC transporter ATP-binding protein [K02041; EC 7.3.2.2]
* phnC (QNI11_16520): (GenBank) phosphonate ABC transporter ATP-binding protein [K02041; EC 7.3.2.2]
* QNI11_00760: amino acid ABC transporter substrate-binding protein [K09969]
* QNI11_06480: amino acid ABC transporter substrate-binding protein [K09969]
* QNI11_06485: ABC transporter permease subunit [K09970]
* QNI11_06490: amino acid ABC transporter permease [K09971]
* QNI11_06495: amino acid ABC transporter ATP-binding protein [K09972; EC 7.4.2.1]
* QNI11_03135: ABC transporter substrate-binding protein [K01999]
* QNI11_03905: ABC transporter substrate-binding protein [K01999]
* QNI11_05250: substrate-binding protein [K01999]
* QNI11_09775: ABC transporter substrate-binding protein [K01999]
* QNI11_17310: ABC transporter substrate-binding protein [K01999]
* QNI11_25890: ABC transporter substrate-binding protein [K01999]
* QNI11_25895: ABC transporter substrate-binding protein [K01999]
* QNI11_03115: branched-chain amino acid ABC transporter permease [K01997]
* QNI11_03885: branched-chain amino acid ABC transporter permease [K01997]
* QNI11_05245: branched-chain amino acid ABC transporter permease [K01997]
* QNI11_09750: branched-chain amino acid ABC transporter permease [K01997]
* QNI11_17315: branched-chain amino acid ABC transporter permease [K01997]
* QNI11_25875: branched-chain amino acid ABC transporter permease [K01997]
* QNI11_03110: branched-chain amino acid ABC transporter permease [K01998]
* QNI11_03900: branched-chain amino acid ABC transporter permease [K01998]
* QNI11_09745: branched-chain amino acid ABC transporter permease [K01998]
* QNI11_17320: branched-chain amino acid ABC transporter permease [K01998]
* QNI11_25880: branched-chain amino acid ABC transporter permease [K01998]
* QNI11_03105: ABC transporter ATP-binding protein [K01995]
* QNI11_03880: ABC transporter ATP-binding protein [K01995]
* QNI11_05235: ABC transporter ATP-binding protein [K01995]
* QNI11_09770: ABC transporter ATP-binding protein [K01995]
* QNI11_17325: ABC transporter ATP-binding protein [K01995]
* QNI11_25865: ABC transporter ATP-binding protein [K01995]
* QNI11_03910: ABC transporter ATP-binding protein [K01996]
* QNI11_05230: ABC transporter ATP-binding protein [K01996]
* QNI11_09765: ABC transporter ATP-binding protein [K01996]
* QNI11_17330: ABC transporter ATP-binding protein [K01996]
* QNI11_25885: ABC transporter ATP-binding protein [K01996]
* urtA (QNI11_03580): (GenBank) urea ABC transporter substrate-binding protein [K11959]
* urtB (QNI11_03575): (GenBank) urea ABC transporter permease subunit UrtB [K11960]
* urtC (QNI11_03565): (GenBank) urea ABC transporter permease subunit UrtC [K11961]
* urtD (QNI11_03560): (GenBank) urea ABC transporter ATP-binding protein UrtD [K11962]
* urtE (QNI11_03555): (GenBank) urea ABC transporter ATP-binding subunit UrtE [K11963]
* QNI11_17500: peptide ABC transporter substrate-binding protein [K15580]
* oppB (QNI11_17505): (GenBank) oligopeptide ABC transporter permease OppB [K15581]
* QNI11_17510: ABC transporter permease subunit [K15582]
* QNI11_17515: dipeptide ABC transporter ATP-binding protein [K10823]
* QNI11_18975: ABC transporter substrate-binding protein [K13889]
* QNI11_04915: extracellular solute-binding protein [K13893]
* QNI11_04910: microcin C ABC transporter permease YejB [K13894]
* QNI11_04905: ABC transporter permease [K13895]
* QNI11_04900: ABC transporter ATP-binding protein [K13896]
* QNI11_15400: zinc ABC transporter substrate-binding protein [K09815]
* QNI11_15385: metal ABC transporter permease [K09816]
* QNI11_15390: metal ABC transporter ATP-binding protein [K09817; EC 7.2.2.20]
* QNI11_02125: zinc ABC transporter substrate-binding protein [K11707]
* QNI11_02115: metal ABC transporter permease [K11708]
* QNI11_02110: metal ABC transporter permease [K11709]
* QNI11_02120: metal ABC transporter ATP-binding protein [K11710; EC 7.2.2.5]
* cbiM (QNI11_10345): (GenBank) cobalt transporter CbiM [K02007]
* cbiQ (QNI11_10355): (GenBank) cobalt ECF transporter T component CbiQ [K02008]
* QNI11_10360: ABC transporter ATP-binding protein [K02006]
* QNI11_10340: DUF4198 domain-containing protein [K10094]
* QNI11_10350: cobalt ABC transporter permease [K16915]
* QNI11_13280: biotin transporter BioY [K03523]
* QNI11_26205: biotin transporter BioY [K03523]
* QNI11_26325: biotin transporter BioY [K03523]
* QNI11_26520: biotin transporter BioY [K03523]
* QNI11_18765: capsule biosynthesis protein [K10107]
* QNI11_22780: hypothetical protein [K10107]
* QNI11_22785: ABC transporter permease [K09688]
* QNI11_18760: ATP-binding cassette domain-containing protein [K09689; EC 7.6.2.12]
* QNI11_22775: ABC transporter ATP-binding protein [K09689; EC 7.6.2.12]
* QNI11_15835: lipoprotein-releasing ABC transporter permease subunit [K09808]
* QNI11_15830: ABC transporter ATP-binding protein [K09810; EC 7.6.2.-]
* ccmD (QNI11_13075): (GenBank) heme exporter protein CcmD [K02196]
* QNI11_13080: heme ABC transporter permease [K02195]
* ccmB (QNI11_13085): (GenBank) heme exporter protein CcmB [K02194]
* ccmA (QNI11_13090): (GenBank) heme ABC exporter ATP-binding protein CcmA [K02193; EC 7.6.2.5]
* lptF (QNI11_07850): (GenBank) LPS export ABC transporter permease LptF [K07091]
* lptG (QNI11_07845): (GenBank) LPS export ABC transporter permease LptG [K11720]
* lptB (QNI11_22385): (GenBank) LPS export ABC transporter ATP-binding protein [K06861; EC 7.5.2.5]
* QNI11_04470: cell division protein FtsX [K09811]
* QNI11_04465: ATP-binding cassette domain-containing protein [K09812]
* QNI11_15870: ABC transporter ATP-binding protein [K11085; EC 7.5.2.6]
* QNI11_13425: ABC transporter ATP-binding protein/permease [K24821]
* QNI11_21235: ABC transporter ATP-binding protein [K18893]
* QNI11_00900: ATP-binding cassette domain-containing protein [K12541]
* QNI11_02375: type I secretion system permease/ATPase [K12536]
* QNI11_19205: ATP-binding cassette domain-containing protein [K16012]
* QNI11_19210: ATP-binding cassette domain-containing protein [K16013]

Name of this pathway: ABC transporters - Sagittula sp. MA-2
KEGG pathway sagz02010
Class: Environmental Information Processing > Membrane transport
